Phytohormone action > ethylene > biosynthesis
Brassica rapa, MapMan bin assignment (PLAZA 5.0)

Identifier: 11.5.1
Parent bin: Phytohormone action > ethylene
Child terms with annotated genes: Phytohormone action > ethylene > biosynthesis > 1-aminocyclopropane-1-carboxylate (ACC) synthase (14); Phytohormone action > ethylene > biosynthesis > 1-aminocyclopropane-1-carboxylate (ACC) oxidase (9); Phytohormone action > ethylene > biosynthesis > regulatory substrate adaptor of CUL3-BTB E3 ubiquitin ligase (ETO) (6)

Phytohormone action > ethylene > biosynthesis > 1-aminocyclopropane-1-carboxylate (ACC) synthase (14):
- BraA03t14724Z
- BraA04t17364Z
- BraA01t01703Z
- BraA02t09331Z
- BraA06t26196Z
- BraA09t36570Z
- BraA08t34246Z
- BraA06t24891Z
- BraA01t00125Z
- BraA09t40781Z
- BraA10t42329Z
- BraA09t38355Z
- BraA03t13864Z
- BraA03t12007Z

Phytohormone action > ethylene > biosynthesis > 1-aminocyclopropane-1-carboxylate (ACC) oxidase (9):
BraA01t02679Z, BraA06t24134Z, BraA07t30448Z, BraA09t41761Z, BraA02t07141Z, BraA07t31808Z, BraA09t41306Z, BraA09t37268Z, BraA10t42628Z

Phytohormone action > ethylene > biosynthesis > regulatory substrate adaptor of CUL3-BTB E3 ubiquitin ligase (ETO) (6):
- BraA03t11353Z
- BraA03t12269Z
- BraA03t13955Z
- BraA05t19746Z
- BraA09t39953Z
- BraA10t43659Z
